AGORA2 Citrobacter freundii FDAARGOS 61: Glyoxylate and dicarboxylate metabolism
Organism: Citrobacter freundii FDAARGOS 61
13 reactions and 25 genes.

- Formate + NAD+ -> CO2 + NADH in the cytosol. Formate Dehydrogenase (EC 1.2.1.2), encoded by (Citrobacter_freundii_FDAARGOS_61__.RAST.CDS.3453 or Citrobacter_freundii_FDAARGOS_61__.RAST.CDS.3531) or (Citrobacter_freundii_FDAARGOS_61__.RAST.CDS.3529 or Citrobacter_freundii_FDAARGOS_61__.RAST.CDS.3528) or Citrobacter_freundii_FDAARGOS_61__.RAST.CDS.3530 or Citrobacter_freundii_FDAARGOS_61__.RAST.CDS.1823 or (Citrobacter_freundii_FDAARGOS_61__.RAST.CDS.3455 or Citrobacter_freundii_FDAARGOS_61__.RAST.CDS.899 or Citrobacter_freundii_FDAARGOS_61__.RAST.CDS.898) or Citrobacter_freundii_FDAARGOS_61__.RAST.CDS.901 or (Citrobacter_freundii_FDAARGOS_61__.RAST.CDS.900 or Citrobacter_freundii_FDAARGOS_61__.RAST.CDS.3454) or Citrobacter_freundii_FDAARGOS_61__.RAST.CDS.897. Rhea 15988; KEGG R00519; MetaNetX MNXR99475.
- glycolaldehyde + H2O + NAD+ <-> glycolate + 2 H+ + NADH in the cytosol. Glycolaldehyde dehydrogenase (EC 1.2.1.21), encoded by Citrobacter_freundii_FDAARGOS_61__.RAST.CDS.3441. MetaNetX MNXR2565.
- CoA + H+ + L-malate <-> Acetyl-CoA + glyoxylate + H2O in the cytosol. Glyoxylate synthase, reversible (EC 2.3.3.9), encoded by Citrobacter_freundii_FDAARGOS_61__.RAST.CDS.776. MetaNetX MNXR3388.
- 2 glyoxylate + H+ -> 2-Hydroxy-3-oxopropanoate + CO2 in the cytosol. glyoxalate carboligase (EC 4.1.1.47), encoded by Citrobacter_freundii_FDAARGOS_61__.RAST.CDS.4681. MetaNetX MNXR2736.
- 3-hydroxypyruvate <-> 2-Hydroxy-3-oxopropanoate in the cytosol. hydroxypyruvate isomerase (EC 5.3.1.22), encoded by Citrobacter_freundii_FDAARGOS_61__.RAST.CDS.4680 or Citrobacter_freundii_FDAARGOS_61__.RAST.CDS.4445. MetaNetX MNXR3014.
- 2-Hydroxy-3-oxopropanoate + H+ + NADH -> D-glycerate + NAD+ in the cytosol. tartronate semialdehyde reductase irreversible, encoded by Citrobacter_freundii_FDAARGOS_61__.RAST.CDS.4679 or Citrobacter_freundii_FDAARGOS_61__.RAST.CDS.1656.
- 2-Hydroxy-3-oxopropanoate + H+ + NADPH <-> D-glycerate + NADP+ in the cytosol. tartronate semialdehyde reductase, NADP (EC 1.1.1.60), encoded by Citrobacter_freundii_FDAARGOS_61__.RAST.CDS.4679 or Citrobacter_freundii_FDAARGOS_61__.RAST.CDS.1656. MetaNetX MNXR6034.
- H+ + (S)-lactaldehyde + NADH <-> (S)-propane-1,2-diol + NAD+ in the cytosol. lacaldehyde reductase (S-propane-1,2-diol forming) (EC 1.1.1.77), encoded by Citrobacter_freundii_FDAARGOS_61__.RAST.CDS.2093. Rhea 15936; KEGG R02258; MetaNetX MNXR95714.
- 2-phosphonatoglycolate(3-) + H2O -> glycolate + phosphate in the cytosol. Phosphoglycolate Phosphatase (EC 3.1.3.18), encoded by Citrobacter_freundii_FDAARGOS_61__.RAST.CDS.1418. MetaNetX MNXR4193.
- H+ + L-tartrate -> CO2 + D-glycerate in the cytosol. (R,R)-tartrate carboxy-lyase (D-glycerate-forming), irreversible, encoded by Citrobacter_freundii_FDAARGOS_61__.RAST.CDS.3179 and Citrobacter_freundii_FDAARGOS_61__.RAST.CDS.3179.
- L-tartrate -> H2O + Oxaloacetate in the cytosol. L(+)-tartrate dehydratase (EC 4.2.1.32), encoded by Citrobacter_freundii_FDAARGOS_61__.RAST.CDS.1740 or Citrobacter_freundii_FDAARGOS_61__.RAST.CDS.1741. MetaNetX MNXR8544.
- NAD+ + L-tartrate <-> H+ + NADH + Oxaloglycolate in the cytosol. tartrate dehydrogenase (EC 1.1.1.93), encoded by Citrobacter_freundii_FDAARGOS_61__.RAST.CDS.3179 and Citrobacter_freundii_FDAARGOS_61__.RAST.CDS.3179. MetaNetX MNXR93883.
- NAD+ + meso-Tartrate <-> H+ + NADH + Oxaloglycolate in the cytosol. meso-Tartaric acid:NAD+ oxidoreductase (EC 1.1.1.93), encoded by Citrobacter_freundii_FDAARGOS_61__.RAST.CDS.3179 and Citrobacter_freundii_FDAARGOS_61__.RAST.CDS.3179. MetaNetX MNXR7120.

Genes: Citrobacter_freundii_FDAARGOS_61__.RAST.CDS.3453, Citrobacter_freundii_FDAARGOS_61__.RAST.CDS.3531, Citrobacter_freundii_FDAARGOS_61__.RAST.CDS.3529, Citrobacter_freundii_FDAARGOS_61__.RAST.CDS.3528, Citrobacter_freundii_FDAARGOS_61__.RAST.CDS.3530, Citrobacter_freundii_FDAARGOS_61__.RAST.CDS.1823, Citrobacter_freundii_FDAARGOS_61__.RAST.CDS.3455, Citrobacter_freundii_FDAARGOS_61__.RAST.CDS.899, Citrobacter_freundii_FDAARGOS_61__.RAST.CDS.898, Citrobacter_freundii_FDAARGOS_61__.RAST.CDS.901, Citrobacter_freundii_FDAARGOS_61__.RAST.CDS.900, Citrobacter_freundii_FDAARGOS_61__.RAST.CDS.3454, Citrobacter_freundii_FDAARGOS_61__.RAST.CDS.897, Citrobacter_freundii_FDAARGOS_61__.RAST.CDS.3441, Citrobacter_freundii_FDAARGOS_61__.RAST.CDS.4681, Citrobacter_freundii_FDAARGOS_61__.RAST.CDS.776, Citrobacter_freundii_FDAARGOS_61__.RAST.CDS.4680, Citrobacter_freundii_FDAARGOS_61__.RAST.CDS.4445, Citrobacter_freundii_FDAARGOS_61__.RAST.CDS.2093, Citrobacter_freundii_FDAARGOS_61__.RAST.CDS.1418, Citrobacter_freundii_FDAARGOS_61__.RAST.CDS.3179, Citrobacter_freundii_FDAARGOS_61__.RAST.CDS.1740, Citrobacter_freundii_FDAARGOS_61__.RAST.CDS.1741, Citrobacter_freundii_FDAARGOS_61__.RAST.CDS.4679, Citrobacter_freundii_FDAARGOS_61__.RAST.CDS.1656